Organism: Thermobaculum terrenum ATCC BAA-798, genome GCF_000025005.1 (Chloroflexota); 7 of 9 orthologous groups of one pathway present.

- SecA, Preprotein translocase subunit SecA (COG0653): TTER_RS04080 (WP_012874763.1, 899 aa)
- SecE, Preprotein translocase subunit SecE (COG0690): TTER_RS09275 (WP_012875763.1, 76 aa)
- SecG, Protein translocase subunit SecG (COG1314): TTER_RS04615 (WP_012874868.1, 73 aa)
- SecY, Preprotein translocase subunit SecY (COG0201): TTER_RS03685 (WP_012874687.1, 433 aa)
- Srp, Signal recognition particle GTPase Srp/Ffh (COG0541): TTER_RS03910 (WP_012874729.1, 441 aa)
- FtsY, Signal recognition particle GTPase FtsY (COG0552): TTER_RS03905 (WP_012874728.1, 314 aa)
- YidC, Membrane protein insertase Oxa1/YidC/SpoIIIJ (COG0706): TTER_RS14740 (WP_012875363.1, 342 aa)
Not found in this genome: SecB (COG1952), Oxa1 (COG1422)

Pathway or system: Sec pathway.
